Valine, leucine and isoleucine degradation - Mycolicibacterium madagascariense
KEGG pathway mmag00280
Organism: Mycolicibacterium madagascariense (Prokaryotes > Bacteria > Actinomycetota > Mycolicibacterium)
Derived from the reference map by orthology, which does not show that the pathway is active here.
Class: Metabolism > Amino acid metabolism

Propanoyl-CoA metabolism, propanoyl-CoA => succinyl-CoA (module M00741, complete in this genome)
(1) Propanoyl-CoA => (S)-Methylmalonyl-CoA. ATP + Propanoyl-CoA + HCO3- <=> ADP + Orthophosphate + (S)-Methylmalonyl-CoA (R01859, EC 6.4.1.3). Catalysed by acetyl-CoA/propionyl-CoA/long-chain acyl-CoA carboxylase, biotin carboxylase, biotin carboxyl carrier protein: MMAD_14390; acetyl-CoA/propionyl-CoA carboxylase carboxyl transferase subunit: accD6 (MMAD_35150); propionyl-CoA/long-chain acyl-CoA carboxylase carboxyl transferase subunit: MMAD_14460; acyl-CoA carboxylase epsilon subunit: MMAD_14450.
(2) (S)-Methylmalonyl-CoA <=> (R)-Methylmalonyl-CoA. (R)-Methylmalonyl-CoA <=> (S)-Methylmalonyl-CoA (R02765, EC 5.1.99.1). Catalysed by methylmalonyl-CoA/ethylmalonyl-CoA epimerase: mce (MMAD_40270).
(3) (R)-Methylmalonyl-CoA <=> Succinyl-CoA (R00833, EC 5.4.99.2). Catalysed by methylmalonyl-CoA mutase: mutA (MMAD_26410), MMAD_26420; methylmalonyl-CoA mutase, N-terminal domain: MMAD_39840; methylmalonyl-CoA mutase, C-terminal domain: MMAD_39830.

Leucine degradation, leucine => acetoacetate + acetyl-CoA (module M00036, partly present)
(1) L-Leucine <=> 4-Methyl-2-oxopentanoate. L-Leucine + 2-Oxoglutarate <=> 4-Methyl-2-oxopentanoate + L-Glutamate (R01090, EC 2.6.1.42). Catalysed by branched-chain amino acid aminotransferase: ilvE (MMAD_34740), MMAD_06330.
(2) 4-Methyl-2-oxopentanoate + Enzyme N6-(lipoyl)lysine => [Dihydrolipoyllysine-residue (2-methylpropanoyl)transferase] S-(3-methylbutanoyl)dihydrolipoyllysine. 4-Methyl-2-oxopentanoate + Thiamin diphosphate <=> 3-Methyl-1-hydroxybutyl-ThPP + CO2 (R07601, EC 1.2.4.4). Catalysed by 2-oxoisovalerate dehydrogenase E1 component: MMAD_09150. Then: 3-Methyl-1-hydroxybutyl-ThPP + Enzyme N6-(lipoyl)lysine <=> [Dihydrolipoyllysine-residue (2-methylpropanoyl)transferase] S-(3-methylbutanoyl)dihydrolipoyllysine + Thiamin diphosphate (R07602, EC 1.2.4.4). Catalysed by 2-oxoisovalerate dehydrogenase E1 component: MMAD_09150.
(3) [Dihydrolipoyllysine-residue (2-methylpropanoyl)transferase] S-(3-methylbutanoyl)dihydrolipoyllysine => 3-Methylbutanoyl-CoA + Enzyme N6-(dihydrolipoyl)lysine. Reaction R04097. No gene is listed for this step.
(4) Enzyme N6-(dihydrolipoyl)lysine => Enzyme N6-(lipoyl)lysine. Enzyme N6-(dihydrolipoyl)lysine + NAD+ <=> Enzyme N6-(lipoyl)lysine + NADH + H+ (R07618, EC 1.8.1.4). Catalysed by dihydrolipoyl dehydrogenase: lpdA (MMAD_08260).
(5) From the product of step 3: 3-Methylbutanoyl-CoA => 3-Methylcrotonyl-CoA. 3-Methylbutanoyl-CoA + FAD <=> 3-Methylcrotonyl-CoA + FADH2 (R04095, EC 1.3.8.7). Catalysed by acyl-CoA dehydrogenase: MMAD_27760, acd_2 (MMAD_35300), MMAD_39310, MMAD_39400, MMAD_44920, MMAD_52530, MMAD_53410, MMAD_05170, MMAD_14060, MMAD_15880, MMAD_17350.
(6) 3-Methylcrotonyl-CoA => 3-Methylglutaconyl-CoA. ATP + 3-Methylcrotonyl-CoA + HCO3- <=> ADP + Orthophosphate + 3-Methylglutaconyl-CoA (R04138, EC 6.4.1.4). Catalysed by 3-methylcrotonyl-CoA carboxylase alpha subunit: MMAD_38420; 3-methylcrotonyl-CoA carboxylase beta subunit: MMAD_38430.
(7) 3-Methylglutaconyl-CoA <=> (S)-3-Hydroxy-3-methylglutaryl-CoA. Reaction R02085. No gene is listed for this step.
(8) (S)-3-Hydroxy-3-methylglutaryl-CoA => Acetoacetate. (S)-3-Hydroxy-3-methylglutaryl-CoA <=> Acetyl-CoA + Acetoacetate (R01360, EC 4.1.3.4). Catalysed by hydroxymethylglutaryl-CoA lyase: MMAD_02450.

Further reactions
3-Methyl-2-oxobutanoic acid + Thiamin diphosphate => 2-Methyl-1-hydroxypropyl-ThPP. 3-Methyl-2-oxobutanoic acid + Thiamin diphosphate <=> 2-Methyl-1-hydroxypropyl-ThPP + CO2 (R07599, EC 1.2.4.4). Catalysed by 2-oxoisovalerate dehydrogenase E1 component: MMAD_09150.
2-Methyl-1-hydroxypropyl-ThPP + Enzyme N6-(lipoyl)lysine <=> [Dihydrolipoyllysine-residue (2-methylpropanoyl)transferase] S-(2-methylpropanoyl)dihydrolipoyllysine + Thiamin diphosphate (R07600, EC 1.2.4.4). Catalysed by 2-oxoisovalerate dehydrogenase E1 component: MMAD_09150.
(S)-3-Methyl-2-oxopentanoic acid + Thiamin diphosphate => 2-Methyl-1-hydroxybutyl-ThPP. (S)-3-Methyl-2-oxopentanoic acid + Thiamin diphosphate <=> 2-Methyl-1-hydroxybutyl-ThPP + CO2 (R07603, EC 1.2.4.4). Catalysed by 2-oxoisovalerate dehydrogenase E1 component: MMAD_09150.
Enzyme N6-(lipoyl)lysine + 2-Methyl-1-hydroxybutyl-ThPP => [Dihydrolipoyllysine-residue (2-methylpropanoyl)transferase] S-(2-methylbutanoyl)dihydrolipoyllysine + Thiamin diphosphate. 2-Methyl-1-hydroxybutyl-ThPP + Enzyme N6-(lipoyl)lysine <=> [Dihydrolipoyllysine-residue (2-methylpropanoyl)transferase] S-(2-methylbutanoyl)dihydrolipoyllysine + Thiamin diphosphate (R07604, EC 1.2.4.4). Catalysed by 2-oxoisovalerate dehydrogenase E1 component: MMAD_09150.
(S)-2-Methylbutanoyl-CoA => 2-Methylbut-2-enoyl-CoA. (S)-2-Methylbutanoyl-CoA + Acceptor <=> 2-Methylbut-2-enoyl-CoA + Reduced acceptor (R03172, EC 1.3.8.5, 1.3.8.7). Catalysed by acyl-CoA dehydrogenase: MMAD_27760, acd_2, MMAD_39310, MMAD_39400, MMAD_44920, MMAD_52530, MMAD_53410, MMAD_05170, MMAD_14060, MMAD_15880, MMAD_17350; short-chain 2-methylacyl-CoA dehydrogenase: MMAD_38410.
2-Methylbut-2-enoyl-CoA => (2S,3S)-3-Hydroxy-2-methylbutanoyl-CoA. (2S,3S)-3-Hydroxy-2-methylbutanoyl-CoA <=> 2-Methylbut-2-enoyl-CoA + H2O (R04204, EC 4.2.1.17). Catalysed by enoyl-CoA hydratase: MMAD_43120, MMAD_38380, MMAD_26230, echA17 (MMAD_20420); 3-hydroxyacyl-CoA dehydrogenase / enoyl-CoA hydratase / 3-hydroxybutyryl-CoA epimerase: fadB (MMAD_46420).
(2S,3S)-3-Hydroxy-2-methylbutanoyl-CoA <=> 2-Methylacetoacetyl-CoA. (2S,3S)-3-Hydroxy-2-methylbutanoyl-CoA + NAD+ <=> 2-Methylacetoacetyl-CoA + NADH + H+ (R04203, EC 1.1.1.35). Catalysed by 3-hydroxyacyl-CoA dehydrogenase / enoyl-CoA hydratase / 3-hydroxybutyryl-CoA epimerase: fadB.
2-Methylacetoacetyl-CoA => Propanoyl-CoA + Acetyl-CoA. Propanoyl-CoA + Acetyl-CoA <=> CoA + 2-Methylacetoacetyl-CoA (R00927, EC 2.3.1.16). Catalysed by acetyl-CoA acyltransferase: MMAD_25170, MMAD_39360, MMAD_42470, ltp1 (MMAD_43230), MMAD_01300, MMAD_19640.
Acetyl-CoA <=> Acetoacetyl-CoA. 2 Acetyl-CoA <=> CoA + Acetoacetyl-CoA (R00238, EC 2.3.1.16, 2.3.1.9). Catalysed by acetyl-CoA C-acetyltransferase: MMAD_30250, MMAD_40260, MMAD_43080, MMAD_45100, MMAD_45720, MMAD_46430, MMAD_47830, MMAD_48280, fadA6 (MMAD_48400), MMAD_05410, MMAD_14040, MMAD_15920, MMAD_19610; acetyl-CoA acyltransferase: MMAD_25170, MMAD_39360, MMAD_42470, ltp1, MMAD_01300, MMAD_19640.
2-Methylpropanoyl-CoA => 2-Methylprop-2-enoyl-CoA. 2-Methylpropanoyl-CoA + Acceptor <=> 2-Methylprop-2-enoyl-CoA + Reduced acceptor (R02661, EC 1.3.8.5, 1.3.8.7). Catalysed by acyl-CoA dehydrogenase: MMAD_27760, acd_2, MMAD_39310, MMAD_39400, MMAD_44920, MMAD_52530, MMAD_53410, MMAD_05170, MMAD_14060, MMAD_15880, MMAD_17350; short-chain 2-methylacyl-CoA dehydrogenase: MMAD_38410.
2-Methylprop-2-enoyl-CoA => (S)-3-Hydroxyisobutyryl-CoA. 2-Methylprop-2-enoyl-CoA + H2O <=> (S)-3-Hydroxyisobutyryl-CoA (R04224, EC 4.2.1.17). Catalysed by enoyl-CoA hydratase: MMAD_43120, MMAD_38380, MMAD_26230, echA17; 3-hydroxyacyl-CoA dehydrogenase / enoyl-CoA hydratase / 3-hydroxybutyryl-CoA epimerase: fadB.
(S)-3-Hydroxyisobutyrate <=> (S)-Methylmalonate semialdehyde. (S)-3-Hydroxyisobutyrate + NAD+ <=> (S)-Methylmalonate semialdehyde + NADH + H+ (R05066, EC 1.1.1.31). Catalysed by 3-hydroxyisobutyrate dehydrogenase: mmsB_2 (MMAD_35860), mmsB_1 (MMAD_11670).
(S)-Methylmalonate semialdehyde => Methylmalonate. (S)-Methylmalonate semialdehyde + NAD+ + H2O <=> Methylmalonate + NADH + H+ (R03869, EC 1.2.1.3). Catalysed by aldehyde dehydrogenase (NAD+): MMAD_39040, MMAD_47280, MMAD_53600, MMAD_55800, MMAD_05220, MMAD_16080, MMAD_16220.
3-Methylcrotonyl-CoA <=> 3-Hydroxyisovaleryl-CoA. 3-Hydroxyisovaleryl-CoA <=> 3-Methylcrotonyl-CoA + H2O (R04137, EC 4.2.1.17). Catalysed by enoyl-CoA hydratase: MMAD_43120, MMAD_38380, MMAD_26230, echA17; 3-hydroxyacyl-CoA dehydrogenase / enoyl-CoA hydratase / 3-hydroxybutyryl-CoA epimerase: fadB.
Acetoacetate => Acetoacetyl-CoA. ATP + Acetoacetate + CoA <=> AMP + Diphosphate + Acetoacetyl-CoA (R01357, EC 6.2.1.16). Catalysed by acetoacetyl-CoA synthetase: MMAD_07150.
L-Valine <=> 3-Methyl-2-oxobutanoic acid. L-Valine + 2-Oxoglutarate <=> 3-Methyl-2-oxobutanoic acid + L-Glutamate (R01214, EC 2.6.1.42). Catalysed by branched-chain amino acid aminotransferase: ilvE, MMAD_06330.
2-Methyl-3-oxopropanoate => Propanoyl-CoA. 2-Methyl-3-oxopropanoate + CoA + NAD+ <=> Propanoyl-CoA + CO2 + NADH + H+ (R00922, EC 1.2.1.27). Catalysed by malonate-semialdehyde dehydrogenase (acetylating) / methylmalonate-semialdehyde dehydrogenase: mmsA_1 (MMAD_03260), mmsA_2 (MMAD_11690).
L-Isoleucine <=> (S)-3-Methyl-2-oxopentanoic acid. L-Isoleucine + 2-Oxoglutarate <=> (S)-3-Methyl-2-oxopentanoic acid + L-Glutamate (R02199, EC 2.6.1.42). Catalysed by branched-chain amino acid aminotransferase: ilvE, MMAD_06330.
L-3-Aminoisobutanoate <=> (S)-Methylmalonate semialdehyde. L-3-Aminoisobutanoate + 2-Oxoglutarate <=> (S)-Methylmalonate semialdehyde + L-Glutamate (R04188, EC 2.6.1.22). Catalysed by 4-aminobutyrate aminotransferase / (S)-3-amino-2-methylpropionate transaminase / 5-aminovalerate transaminase: gabT (MMAD_24910).

Modules complete in this genome
Propanoyl-CoA metabolism, propanoyl-CoA => succinyl-CoA (M00741)
